EMBL GEMs Derxia gummosa DSM 723: Membrane Lipid Metabolism
Organism: Derxia gummosa DSM 723
55 reactions and 37 genes.
The model file names no subsystems; reactions are grouped by the subsystem or pathway that their identifiers have in BiGG, VMH, KEGG or MetaCyc, so a group may be only a fragment of its pathway.

reaction | equation | compartment | EC | gene rule | PMID
Acyl-CoA dehydrogenase (butanoyl-CoA) | Butanoyl-CoA + FAD <=> Crotonoyl-CoA + FADH2 | cytosol | 1.3.99.3 | WP_028310770.1 or WP_028312267.1 or WP_028312898.1 | -
3-hydroxyacyl-CoA dehydratase (3-hydroxybutanoyl-CoA) | (S)-3-Hydroxybutanoyl-CoA <=> Crotonoyl-CoA + H2O | cytosol | 4.2.1.55 | WP_028310855.1 or WP_028311509.1 or WP_028311773.1 or WP_028311808.1 or WP_028312589.1 or WP_084544879.1 or WP_084544926.1 | -
Acyl-CoA dehydrogenase (hexanoyl-CoA) | FAD + Hexanoyl-CoA (n-C6:0CoA) <=> FADH2 + Trans-Hex-2-enoyl-CoA | cytosol | 1.3.99.3 | WP_028310770.1 or WP_028312267.1 or WP_028312898.1 | -
3-hydroxyacyl-CoA dehydratase (3-hydroxyhexanoyl-CoA) | (S)-3-Hydroxyhexanoyl-CoA <=> H2O + Trans-Hex-2-enoyl-CoA | cytosol | 4.2.1.74 | WP_028310486.1 or WP_028310855.1 or WP_028311509.1 or WP_028311773.1 or WP_028311808.1 or WP_028312589.1 or WP_084544879.1 or WP_084544926.1 | -
Acyl-CoA dehydrogenase (octanoyl-CoA) | FAD + Octanoyl-CoA (n-C8:0CoA) <=> FADH2 + Trans-Oct-2-enoyl-CoA | cytosol | 1.3.99.3 | WP_028310770.1 or WP_028312267.1 | -
3-hydroxyacyl-CoA dehydratase (3-hydroxyoctanoyl-CoA) | (S)-3-Hydroxyoctanoyl-CoA <=> H2O + Trans-Oct-2-enoyl-CoA | cytosol | 4.2.1.74 | WP_028310486.1 or WP_028310855.1 or WP_028311509.1 or WP_028311773.1 or WP_028311808.1 or WP_028312589.1 or WP_084544879.1 or WP_084544926.1 | -
Acyl-CoA dehydrogenase (dodecanoyl-CoA) | Dodecanoyl-CoA (n-C12:0CoA) + FAD => Trans-Dodec-2-enoyl-CoA + FADH2 | cytosol | 1.3.99.3 | WP_028310770.1 or WP_028312267.1 | -
3-hydroxyacyl-CoA dehydratase (3-hydroxydodecanoyl-CoA) | (S)-3-Hydroxydodecanoyl-CoA <=> Trans-Dodec-2-enoyl-CoA + H2O | cytosol | 4.2.1.74 | WP_028310855.1 or WP_028311509.1 or WP_028311773.1 or WP_028311808.1 or WP_028312589.1 or WP_084544879.1 or WP_084544926.1 | -
Acyl-CoA dehydrogenase (tetradecanoyl-CoA) | FAD + Tetradecanoyl-CoA (n-C14:0CoA) <=> FADH2 + Trans-Tetradec-2-enoyl-CoA | cytosol | 1.3.99.3 | WP_028310770.1 or WP_028312267.1 | -
3-cis-2-trans-enoyl-CoA isomerase | Tetradecenoyl-CoA (n-C14:1CoA) <=> Trans-Tetradec-2-enoyl-CoA | cytosol | 5.3.3.8 | WP_028310855.1 or WP_028311509.1 or WP_028311808.1 or WP_028312155.1 or WP_084544926.1 | -
3-hydroxyacyl-CoA dehydratase (3-hydroxytetradecanoyl-CoA) | (S)-3-Hydroxytetradecanoyl-CoA <=> H2O + Trans-Tetradec-2-enoyl-CoA | cytosol | 4.2.1.74 | WP_028310486.1 or WP_028310855.1 or WP_028311509.1 or WP_028311773.1 or WP_028311808.1 or WP_028312589.1 or WP_084544879.1 or WP_084544926.1 | -
Acyl-CoA dehydrogenase (octadecanoyl-CoA) | FAD + Stearoyl-CoA (n-C18:0CoA) <=> FADH2 + Trans-Octadec-2-enoyl-CoA | cytosol | - | WP_028310770.1 or WP_028312267.1 | -
3-cis-2-trans-enoyl-CoA isomerase | Octadecenoyl-CoA (n-C18:1CoA) <=> Trans-Octadec-2-enoyl-CoA | cytosol | 5.3.3.8 | WP_028310855.1 or WP_028311509.1 or WP_028311808.1 or WP_028312155.1 or WP_084544926.1 | -
3-hydroxyacyl-CoA dehydratase (3-hydroxyoctadecanoyl-CoA) | (S)-3-Hydroxyoctadecanoyl-CoA <=> H2O + Trans-Octadec-2-enoyl-CoA | cytosol | 4.2.1.134 | WP_028310855.1 or WP_028311509.1 or WP_028311773.1 or WP_028311808.1 or WP_084544926.1 | -
3-cis-2-trans-enoyl-CoA isomerase | Hexadecenoyl-CoA (n-C16:1CoA) <=> Trans-Hexadec-2-enoyl-CoA | cytosol | 5.3.3.8 | WP_028310855.1 or WP_028311509.1 or WP_028311808.1 or WP_028312155.1 or WP_084544926.1 | -
Acyl-CoA dehydrogenase (hexadecanoyl-CoA) | FAD + Palmitoyl-CoA (n-C16:0CoA) <=> FADH2 + Trans-Hexadec-2-enoyl-CoA | cytosol | 1.3.99.3 | WP_028310770.1 or WP_028312267.1 | -
3-hydroxyacyl-CoA dehydratase (3-hydroxyhexadecanoyl-CoA) | (S)-3-Hydroxyhexadecanoyl-CoA <=> H2O + Trans-Hexadec-2-enoyl-CoA | cytosol | 4.2.1.74 | WP_028310486.1 or WP_028310855.1 or WP_028311509.1 or WP_028311773.1 or WP_028311808.1 or WP_028312589.1 or WP_084544879.1 or WP_084544926.1 | -
Acetyl-CoA C-acetyltransferase | 2 Acetyl-CoA <=> Acetoacetyl-CoA + CoA | cytosol | 2.3.1.9 | WP_028311368.1 or WP_028311506.1 or WP_028311754.1 or WP_028312141.1 or WP_028312269.1 | -
3-hydroxyacyl-CoA dehydrogenase (acetoacetyl-CoA) | Acetoacetyl-CoA + H+ + NADH <=> (S)-3-Hydroxybutanoyl-CoA + NAD+ | cytosol | 1.1.1.35 | WP_028311773.1 or WP_028312922.1 or WP_084545091.1 | -
3-hydroxyacyl-CoA dehydrogenase (acetoacetyl-CoA) | (S)-3-Hydroxybutanoyl-CoA + NAD+ => Acetoacetyl-CoA + H+ + NADH | cytosol | 1.1.1.35 | WP_028311296.1 or WP_028311773.1 or WP_028311808.1 or WP_028312155.1 or WP_084544879.1 | -
Acetyl-CoA C-acyltransferase (butanoyl-CoA) (r) | Acetyl-CoA + Butanoyl-CoA <=> 3-Oxohexanoyl-CoA + CoA | cytosol | 2.3.1.9 | WP_028311368.1 or WP_028311694.1 or WP_028312269.1 | -
3-hydroxyacyl-CoA dehydrogenase (3-oxohexanoyl-CoA) | 3-Oxohexanoyl-CoA + H+ + NADH <=> (S)-3-Hydroxyhexanoyl-CoA + NAD+ | cytosol | 1.1.1.35 | WP_028311773.1 or WP_028312922.1 or WP_034412004.1 or WP_084545091.1 | -
3-hydroxyacyl-CoA dehydrogenase (3-oxohexanoyl-CoA) | (S)-3-Hydroxyhexanoyl-CoA + NAD+ => 3-Oxohexanoyl-CoA + H+ + NADH | cytosol | 1.1.1.35 | WP_028311296.1 or WP_028311773.1 or WP_028312155.1 or WP_084544879.1 | -
Acetyl-CoA C-acyltransferase (hexanoyl-CoA) (r) | Acetyl-CoA + Hexanoyl-CoA (n-C6:0CoA) <=> 3-Oxooctanoyl-CoA + CoA | cytosol | 2.3.1.9 | WP_028311368.1 or WP_028311694.1 or WP_028312269.1 | -
3-hydroxyacyl-CoA dehydrogenase (3-oxooctanoyl-CoA) | 3-Oxooctanoyl-CoA + H+ + NADH <=> (S)-3-Hydroxyoctanoyl-CoA + NAD+ | cytosol | 1.1.1.35 | WP_028311773.1 or WP_028312922.1 or WP_034412004.1 or WP_084545091.1 | -
3-hydroxyacyl-CoA dehydrogenase (3-oxooctanoyl-CoA) | (S)-3-Hydroxyoctanoyl-CoA + NAD+ => 3-Oxooctanoyl-CoA + H+ + NADH | cytosol | 1.1.1.35 | WP_028311296.1 or WP_028311773.1 or WP_028312155.1 or WP_084544879.1 | -
Acetyl-CoA C-acyltransferase (octanoyl-CoA) (r) | Acetyl-CoA + Octanoyl-CoA (n-C8:0CoA) <=> 3-Oxodecanoyl-CoA + CoA | cytosol | 2.3.1.9 | WP_028311368.1 or WP_028311694.1 or WP_028312269.1 | -
3-hydroxyacyl-CoA dehydrogenase (3-oxodecanoyl-CoA) | 3-Oxodecanoyl-CoA + H+ + NADH <=> (S)-3-Hydroxydecanoyl-CoA + NAD+ | cytosol | 1.1.1.35 | WP_028311773.1 or WP_028312922.1 or WP_034412004.1 or WP_084545091.1 | -
3-hydroxyacyl-CoA dehydratase (3-hydroxydecanoyl-CoA) | (S)-3-Hydroxydecanoyl-CoA <=> Trans-Dec-2-enoyl-CoA + H2O | cytosol | 4.2.1.74 | WP_028310486.1 or WP_028310855.1 or WP_028311509.1 or WP_028311773.1 or WP_028311808.1 or WP_028312589.1 or WP_084544879.1 or WP_084544926.1 | -
Acyl-CoA dehydrogenase (decanoyl-CoA) | Decanoyl-CoA (n-C10:0CoA) + FAD <=> Trans-Dec-2-enoyl-CoA + FADH2 | cytosol | 1.3.99.3 | WP_028310770.1 or WP_028312267.1 | -
3-hydroxyacyl-CoA dehydrogenase (3-oxodecanoyl-CoA) | (S)-3-Hydroxydecanoyl-CoA + NAD+ => 3-Oxodecanoyl-CoA + H+ + NADH | cytosol | 1.1.1.35 | WP_028311296.1 or WP_028311773.1 or WP_028312155.1 or WP_084544879.1 | -
Acetyl-CoA C-acyltransferase (decanoyl-CoA) (r) | 3-Oxododecanoyl-CoA + CoA => Acetyl-CoA + Decanoyl-CoA (n-C10:0CoA) | cytosol | 2.3.1.9 | WP_028311368.1 or WP_028312269.1 | -
Acetyl-CoA C-acyltransferase (dodecanoyl-CoA) (r) | Acetyl-CoA + Dodecanoyl-CoA (n-C12:0CoA) <=> 3-Oxotetradecanoyl-CoA + CoA | cytosol | 2.3.1.9 | WP_028311368.1 or WP_028312269.1 | -
3-hydroxyacyl-CoA dehydrogenase (3-oxotetradecanoyl-CoA) | 3-Oxotetradecanoyl-CoA + H+ + NADH <=> (S)-3-Hydroxytetradecanoyl-CoA + NAD+ | cytosol | 1.1.1.35 | WP_028311773.1 or WP_028312922.1 or WP_034412004.1 or WP_084545091.1 | -
3-hydroxyacyl-CoA dehydrogenase (3-oxotetradecanoyl-CoA) | (S)-3-Hydroxytetradecanoyl-CoA + NAD+ => 3-Oxotetradecanoyl-CoA + H+ + NADH | cytosol | 1.1.1.35 | WP_028311296.1 or WP_028311773.1 or WP_028312155.1 or WP_084544879.1 | -
Acetyl-CoA C-acyltransferase (tetradecanoyl-CoA) (r) | Acetyl-CoA + Tetradecanoyl-CoA (n-C14:0CoA) <=> 3-Oxohexadecanoyl-CoA + CoA | cytosol | 2.3.1.9 | WP_028311368.1 or WP_028311694.1 or WP_028312269.1 | -
3-hydroxyacyl-CoA dehydrogenase (3-oxohexadecanoyl-CoA) | 3-Oxohexadecanoyl-CoA + H+ + NADH <=> (S)-3-Hydroxyhexadecanoyl-CoA + NAD+ | cytosol | 1.1.1.35 | WP_028311773.1 or WP_028312922.1 or WP_034412004.1 or WP_084545091.1 | -
3-hydroxyacyl-CoA dehydrogenase (3-oxohexadecanoyl-CoA) | (S)-3-Hydroxyhexadecanoyl-CoA + NAD+ => 3-Oxohexadecanoyl-CoA + H+ + NADH | cytosol | 1.1.1.35 | WP_028311296.1 or WP_028311773.1 or WP_028312155.1 or WP_084544879.1 | -
Acetyl-CoA acyltransferase (hexadecanoyl-CoA), (r) | 3-Oxooctadecanoyl-CoA + CoA <=> Acetyl-CoA + Palmitoyl-CoA (n-C16:0CoA) | cytosol | - | WP_028311368.1 | -
Acetyl-CoA carboxylase | Acetyl-CoA + ATP + Bicarbonate => ADP + H+ + Malonyl-CoA + Phosphate | cytosol | 6.4.1.2 | WP_028310614.1 and WP_028310615.1 and WP_028311391.1 and WP_028312658.1 | -
Malonyl-CoA-ACP transacylase | Acyl carrier protein + Malonyl-CoA <=> CoA + Malonyl-[acyl-carrier protein] | cytosol | 2.3.1.86 | WP_028312951.1 or WP_051378781.1 or (WP_028312949.1 and WP_028312951.1) | -
Fatty acid biosynthesis (n-C12:0) | Acetoacetyl-ACP + 14 H+ + 4 Malonyl-[acyl-carrier protein] + 10 NADPH => 4 Acyl carrier protein + 4 CO2 + Dodecanoyl-ACP (n-C12:0ACP) + 5 H2O + 10 NADP+ | cytosol | - | WP_028310808.1 and WP_028311280.1 and WP_028312948.1 and WP_028312950.1 | -
Acetyl-CoA ACP transacylase | Acyl carrier protein + Acetyl-CoA <=> Acetyl-ACP + CoA | cytosol | 2.3.1.86 | WP_028312948.1 or WP_034412331.1 or WP_084545276.1 or WP_084545277.1 or (WP_028312949.1 and WP_034412331.1) | -
Beta-ketoacyl-ACP synthase | Acetyl-ACP + H+ + Malonyl-[acyl-carrier protein] => Acyl carrier protein + Acetoacetyl-ACP + CO2 | cytosol | 2.3.1.86 | WP_028312948.1 or WP_034412331.1 or WP_084545276.1 or WP_084545277.1 | -
Fatty acid biosynthesis (n-C14:0) | Acetoacetyl-ACP + 17 H+ + 5 Malonyl-[acyl-carrier protein] + 12 NADPH => 5 Acyl carrier protein + 5 CO2 + 6 H2O + Myristoyl-ACP (n-C14:0ACP) + 12 NADP+ | cytosol | - | WP_028310808.1 and WP_028311280.1 and WP_028312948.1 and WP_028312950.1 | -
Fatty acid biosynthesis (n-C16:0) | Acetoacetyl-ACP + 20 H+ + 6 Malonyl-[acyl-carrier protein] + 14 NADPH => 6 Acyl carrier protein + 6 CO2 + 7 H2O + 14 NADP+ + Palmitoyl-ACP (n-C16:0ACP) | cytosol | - | WP_028310808.1 and WP_028311280.1 and WP_028312948.1 and WP_028312950.1 | -
3-hydroxy-myristoyl-ACP synthesis | Dodecanoyl-ACP (n-C12:0ACP) + 2 H+ + Malonyl-[acyl-carrier protein] + NADPH => (R)-3-Hydroxytetradecanoyl-[acyl-carrier protein] + Acyl carrier protein + CO2 + NADP+ | cytosol | - | WP_028312948.1 and WP_028312950.1 | -
Beta-ketoacyl-ACP synthase (2) | Acetyl-CoA + H+ + Malonyl-[acyl-carrier protein] => Acetoacetyl-ACP + CO2 + CoA | cytosol | 2.3.1.180 | WP_028312948.1 or WP_034412331.1 or WP_084545277.1 | -
Malonyl-ACP decarboxylase | H+ + Malonyl-[acyl-carrier protein] => Acetyl-ACP + CO2 | cytosol | 4.1.1.87 | WP_028312948.1 or WP_034412331.1 or WP_084545277.1 | -
CDP-Diacylglycerol pyrophostatase (Ecoli) | H2O + 0.02 CDPdiacylglycerol (E coli) => CMP + 2 H+ + 0.02 Phosphatidate (E.coli) | cytosol | - | - | -
CDP-Diacylglycerol synthetase (Ecoli) | CTP + H+ + 0.02 Phosphatidate (E.coli) <=> Diphosphate + 0.02 CDPdiacylglycerol (E coli) | cytosol | - | WP_028311274.1 | -
3-hydroxyacyl-CoA dehydrogenase (3-oxododecanoyl-CoA) | 3-Oxododecanoyl-CoA + H+ + NADH <=> (S)-3-Hydroxydodecanoyl-CoA + NAD+ | cytosol | 1.1.1.35 | WP_028311773.1 or WP_028312922.1 or WP_034412004.1 or WP_084545091.1 | -
3-hydroxyacyl-CoA dehydrogenase (3-oxododecanoyl-CoA) | (S)-3-Hydroxydodecanoyl-CoA + NAD+ => 3-Oxododecanoyl-CoA + H+ + NADH | cytosol | 1.1.1.35 | WP_028311296.1 or WP_028311773.1 or WP_028312155.1 or WP_084544879.1 | -
3-hydroxyacyl-CoA dehydrogenase (3-oxooctadecanoyl-CoA), peroxisomal | 3-Oxooctadecanoyl-CoA + H+ + NADH <=> (S)-3-Hydroxyoctadecanoyl-CoA + NAD+ | cytosol | 1.1.1.35 | WP_028311773.1 or WP_028312922.1 or WP_084545091.1 | -
3-hydroxyacyl-CoA dehydrogenase (3-oxooctadecanoyl-CoA) | (S)-3-Hydroxyoctadecanoyl-CoA + NAD+ => 3-Oxooctadecanoyl-CoA + H+ + NADH | cytosol | 1.1.1.35 | WP_028311773.1 or WP_028312155.1 | -

Genes: WP_028311368.1, WP_028311506.1, WP_028311754.1, WP_028312141.1, WP_028312269.1, WP_028311694.1, WP_028310614.1, WP_028310615.1, WP_028311391.1, WP_028312658.1, WP_028310770.1, WP_028312267.1, WP_028312898.1, WP_028312948.1, WP_034412331.1, WP_084545276.1, WP_084545277.1, WP_028312949.1, WP_028310808.1, WP_028311280.1, WP_028312950.1, WP_028310855.1, WP_028311509.1, WP_028311808.1, WP_028312155.1, WP_084544926.1, WP_028311274.1, WP_028311773.1, WP_028312589.1, WP_084544879.1, WP_028310486.1, WP_028312922.1, WP_084545091.1, WP_028311296.1, WP_034412004.1, WP_028312951.1, WP_051378781.1